MapMan bin: RNA processing > mRNA silencing > miRNA pathway > miRNA nuclease (SDN1)
Species: Malus domestica
Database: MapMan bin assignment (PLAZA 5.0)
Identifier: 16.9.2.6
Parent bin: RNA processing > mRNA silencing > miRNA pathway

Genes assigned to this bin (2):
- MD02G1178000
- MD15G1287900
